Protein neddylation in Sapajus apella

Class: Protein modification. Proteins placed by automatic annotation (unreviewed entries).

Other members. Genes: NAE1 (A0A6J3IBW5), UBA3 (A0A6J3IUX9)
